Pathway: Efferocytosis - Venturia canescens
KEGG pathway vcan04148
Organism: Venturia canescens (Eukaryotes > Animals > Insects > Hymenoptera)
Projected from a reference pathway through KEGG orthologs, so not all of it need apply to this organism.
Class: Cellular Processes > Transport and catabolism

Interactions and regulation (reference wiring, genes placed by orthology)
- 122418941 [ANO4] changes state to Phosphatidylserine.
- 122407293 [XKR4_6_7] changes state to Phosphatidylserine.
- ATP8A/122416186 [ATP11] binds CDC50.
- ATP8A/122416186 [ATP11] changes state to Phosphatidylserine.
- drpr binds ced-6.
- ced-6 activates Mtl/RhoL/Rac1.
- Mtl/RhoL/Rac1 activates ldd.
- Dsor1/122408913 [MAP2K1]/122414907 [MAP2K1] phosphorylates rl.
- rl indirectly induces expression of SERCA.
- SERCA indirectly inhibits CaMKII.
- CaMKII phosphorylates 122415552 [P38].
- 122415552 [P38] phosphorylates MAPk-Ak2.
- Rab5 binds Vps8 group (Vps8, Vps11, Vps16A, dor, car).
- S-Adenosyl-L-methionine activates Dnmt3.
- Dnmt3 indirectly inhibits Mkp3.
- Mkp3 inhibits rl.
- NAD+ activates Sirt1.
- Sirt1 activates exd.
- Vps11 group (Vps11, Vps16A, dor, car, Vps39, lt) binds Rab7.

Genes
- 122408198: caspase-1-like [K04397; EC 3.4.22.60]
- 122417567: caspase-1-like isoform X1 [K04397; EC 3.4.22.60]
- Sk2 (122410489): sphingosine kinase 2-like [K04718; EC 2.7.1.91]
- iPLA2-VIA (122414333): 85/88 kDa calcium-independent phospholipase A2 isoform X1 [K16343; EC 3.1.1.4]
- ldd (122419466): uncharacterized protein LOC122419466 isoform X1 [K05641]
- Tace (122406705): ADAM 17-like protease isoform X1 [K06059; EC 3.4.24.86]
- 122405799: disintegrin and metalloproteinase domain-containing protein 10-like isoform X1 [K06704; EC 3.4.24.81]
- kuz (122409035): disintegrin and metalloproteinase domain-containing protein 10 isoform X1 [K06704; EC 3.4.24.81]
- 122419042: disintegrin and metalloproteinase domain-containing protein 10-like [K06704; EC 3.4.24.81]
- sima (122409921): protein similar isoform X1 [K08268]
- tgo (122414518): aryl hydrocarbon receptor nuclear translocator homolog isoform X1 [K09097]
- rl (122408774): mitogen-activated protein kinase 1 isoform X1 [K04371; EC 2.7.11.24]
- 122408913: dual specificity mitogen-activated protein kinase kinase dSOR1-like [K04368; EC 2.7.12.2]
- Dsor1 (122412584): dual specificity mitogen-activated protein kinase kinase dSOR1 isoform X1 [K04368; EC 2.7.12.2]
- 122414907: dual specificity mitogen-activated protein kinase kinase dSOR1-like [K04368; EC 2.7.12.2]
- Dnmt3 (122413504): uncharacterized protein LOC122413504 isoform X1 [K17398; EC 2.1.1.37]
- CrebB (122409978): cyclic AMP-responsive element-binding protein 1 isoform X1 [K05870]
- SERCA (122409088): calcium-transporting ATPase sarcoplasmic/endoplasmic reticulum type isoform X1 [K05853; EC 7.2.2.10]
- CaMKII (122409285): calcium/calmodulin-dependent protein kinase type II alpha chain isoform X1 [K04515; EC 2.7.11.17]
- 122415552: mitogen-activated protein kinase p38b-like isoform X1 [K04441; EC 2.7.11.24]
- MAPk-Ak2 (122413632): MAP kinase-activated protein kinase 2 isoform X1 [K04443; EC 2.7.11.1]
- Mkp3 (122407636): dual specificity protein phosphatase Mpk3 [K04459; EC 3.1.3.16, 3.1.3.48]
- 122418941: anoctamin-4 isoform X1 [K19499]
- 122407293: XK-related protein 6 [K26811]
- ATP8A (122407164): probable phospholipid-transporting ATPase IA isoform X1 [K14802; EC 7.6.2.1]
- 122416186: phospholipid-transporting ATPase IF [K26934; EC 7.6.2.1]
- CDC50 (122419453): cell cycle control protein 50A [K26935]
- Fak (122410583): uncharacterized protein LOC122410583 isoform X1 [K05725; EC 2.7.10.2]
- Crk (122413838): adapter molecule Crk [K04438]
- Ced-12 (122407220): engulfment and cell motility protein 1 [K12366]
- Mtl (122409245): ras-related C3 botulinum toxin substrate 1 [K04392]
- RhoL (122411682): ras-like GTP-binding protein RhoL [K04392]
- Rac1 (122419279): ras-related protein Rac1 [K04392]
- Calr (122411853): calreticulin [K08057]
- drpr (122415571): protein draper [K24068]
- ced-6 (122413907): PTB domain-containing engulfment adapter protein 1-like [K23285]
- Rab5 (122411582): ras-related protein Rab-5A-like isoform X1 [K07888]
- Vps8 (122410449): vacuolar protein sorting-associated protein 8 homolog isoform X1 [K20178]
- Vps11 (122413249): vacuolar protein sorting-associated protein 11 homolog [K20179]
- Vps16A (122408791): vacuolar protein sorting-associated protein 16 homolog [K20180]
- dor (122413658): vacuolar protein sorting-associated protein 18 homolog isoform X1 [K20181]
- car (122405786): vacuolar protein sorting-associated protein 33A [K20182]
- Rab14 (122410886): ras-related protein Rab-14 [K07881]
- Vps39 (122415791): vam6/Vps39-like protein [K20183]
- lt (122412872): vacuolar protein sorting-associated protein 41 homolog [K20184]
- Rab7 (122410100): ras-related protein Rab-7a [K07897; EC 3.6.5.2]
- arg (122415605): arginase-1 isoform X1 [K01476; EC 3.5.3.1]
- 122412036: ornithine decarboxylase-like [K01581; EC 4.1.1.17]
- 122412577: ornithine decarboxylase 2-like [K01581; EC 4.1.1.17]
- whd (122417017): carnitine O-palmitoyltransferase 1, liver isoform isoform X1 [K08765; EC 2.3.1.21]
- RFeSP (122407628): cytochrome b-c1 complex subunit Rieske, mitochondrial isoform X1 [K00411; EC 7.1.1.8]
- 122415974: cytochrome b-c1 complex subunit Rieske, mitochondrial-like [K00411; EC 7.1.1.8]
- Sirt1 (122409283): NAD-dependent protein deacetylase sirtuin-1 isoform X1 [K11411; EC 2.3.1.286]
- exd (122411590): homeobox protein extradenticle isoform X1 [K09355]
- 122406069: lipase 3-like [K01052; EC 3.1.1.13]
- 122406560: lipase 3-like [K01052; EC 3.1.1.13]
- 122406561: lipase 3-like isoform X1 [K01052; EC 3.1.1.13]
- 122418507: phospholipase A2 group XV-like [K06129; EC 3.1.1.5]
- 122409595: solute carrier family 2, facilitated glucose transporter member 1-like isoform X1 [K07299]
- Glut1 (122418898): glucose transporter type 1 isoform X1 [K07299]
- 122418422: tyrosine-protein phosphatase corkscrew-like isoform X1 [K07293; EC 3.1.3.48]
